A KEGG organism pathway
Organism: Ensifer adhaerens OV14 (Prokaryotes > Bacteria > Alphaproteobacteria > Ensifer)
Derived from the reference map by orthology, which does not show that the pathway is active here.

Reactions
* 3-Cyano-L-alanine => gamma-Glutamyl-beta-cyanoalanine. 3-Cyano-L-alanine + L-Glutamate <=> gamma-Glutamyl-beta-cyanoalanine + H2O (R03970, EC 2.3.2.2). Catalysed by gamma-glutamyltranspeptidase / glutathione hydrolase: OV14_a1833, OV14_a0083, OV14_b0534.
* 3-Aminopropiononitrile => gamma-Glutamyl-beta-aminopropiononitrile. 3-Aminopropiononitrile + L-Glutamate <=> gamma-Glutamyl-beta-aminopropiononitrile + H2O (R03971, EC 2.3.2.2). Catalysed by gamma-glutamyltranspeptidase / glutathione hydrolase: OV14_a1833, OV14_a0083, OV14_b0534.
* Dhurrin => (S)-4-Hydroxymandelonitrile. Dhurrin + H2O <=> (S)-4-Hydroxymandelonitrile + beta-D-Glucose (R10035, EC 3.2.1.21). Catalysed by beta-glucosidase: OV14_0411.
* Glycine <=> L-Serine. 5,10-Methylenetetrahydrofolate + Glycine + H2O <=> Tetrahydrofolate + L-Serine (R00945, EC 2.1.2.1). Catalysed by glycine hydroxymethyltransferase: glyA (OV14_2241).
* Prunasin => Mandelonitrile. Prunasin + H2O <=> Mandelonitrile + D-Glucose (R02558, EC 3.2.1.21). Catalysed by beta-glucosidase: OV14_0411.
* Amygdalin => Prunasin. Prunasin + D-Glucose <=> Amygdalin + H2O (R02985, EC 3.2.1.21). Catalysed by beta-glucosidase: OV14_0411.
* Lotaustralin => (2R)-2-Hydroxy-2-methylbutanenitrile. Lotaustralin + H2O <=> (2R)-2-Hydroxy-2-methylbutanenitrile + beta-D-Glucose (R10039, EC 3.2.1.21). Catalysed by beta-glucosidase: OV14_0411.
* Linamarin => Acetone cyanohydrin. Linamarin + H2O <=> Acetone cyanohydrin + beta-D-Glucose (R10040, EC 3.2.1.21). Catalysed by beta-glucosidase: OV14_0411.

The pathway described above: Cyanoamino acid metabolism - Ensifer adhaerens OV14
KEGG pathway ead00460
Class: Metabolism > Metabolism of other amino acids
